Organism: Nothocercus nigrocapillus. Proteins placed by automatic annotation (unreviewed entries).

Sub-pathway: CTP from UDP
Step 2 of 2: CTP synthase (glutamine hydrolyzing) (EC 6.3.4.2). Genes: Ctps2 (NOTNIG_R13059, A0A851SSD4), Ctps1 (NOTNIG_R08350, A0A851TBQ4)
  UTP + L-glutamine + ATP + H2O = CTP + L-glutamate + ADP + phosphate + 2 H(+) [RHEA:26426]

Pathway: CTP biosynthesis via de novo pathway (pyrimidine metabolism) in Nothocercus nigrocapillus.
